Organism: Mus musculus
Source: Rat Genome Database disease ontology annotations
Evidence codes: ISO sequence orthology

Genes annotated directly (9):
- Bicd2 (BICD cargo adaptor 2): ISO from ClinVar PMID:23664116
- Capn1 (calpain 1): ISO from ClinVar PMID:17576681
- Chchd10 (coiled-coil-helix-coiled-coil-helix domain containing 10): ISO from ClinVar PMID:25741868
- Dync1h1 (dynein cytoplasmic 1 heavy chain 1): ISO from ClinVar PMID:16565160
- Kcna1 (potassium voltage-gated channel, shaker-related subfamily, member 1): ISO from ClinVar PMID:26467025
- Kcnj11 (potassium inwardly rectifying channel, subfamily J, member 11): ISO from ClinVar PMID:25741868
- Kif1a (kinesin family member 1A): ISO from ClinVar PMID:25741868
- Mfn2 (mitofusin 2): ISO from ClinVar PMID:15549395
- Mme (membrane metallo endopeptidase): ISO from ClinVar PMID:25741868

Further genes annotated to more specific terms (3):
Myl1 Prps1 Atp2a1

Disease: atrophic muscular disease
A neuromuscular disease that is characterized by an abnormal reduction in the muscle volume and atrophy.
Identifier: DOID:913
Synonyms: atrophic muscular disorder; atrophic muscular disorders; disuse atrophies; disuse atrophy; spinobulbar atrophies; spinobulbar atrophy
Parent terms: is a muscle tissue disease
Child terms with annotated genes: Brody myopathy (1); congenital myopathy 14 (1); Charcot-Marie-Tooth disease X-linked recessive 5 (1)
